Organism: Rufibacter latericius. Proteins placed by automatic annotation (unreviewed entries).

Sub-pathway: GMP from XMP (L-Gln route)
Step 1 of 1: GMP synthase (glutamine-hydrolyzing) (EC 6.3.5.2). Genes: guaA (EFB08_20525, A0A3M9MAA2)
  XMP + L-glutamine + ATP + H2O = GMP + L-glutamate + AMP + diphosphate + 2 H(+) [RHEA:11680]

Pathway: GMP biosynthesis (purine metabolism) in Rufibacter latericius.
